toxoflavin biosynthesis in Halopteris paniculata
Subsystem of phaeogem Halopteris paniculata, a genome-scale metabolic model of Halopteris paniculata. It holds 3 reactions and 6 genes.

1. GTP 7,8-8,9-dihydrolase (pyrophosphate-forming)
   4 H2O + GTP -> 3 H+ + 2 phosphate + 2,5-diamino-6-(5-phospho-D-ribosylamino)pyrimidin-4(3H)-one + formate  (cytosol)
   Genes: (H_paniculata_contig16190_3566_1) or (H_paniculata_contig826_16280_1) or (H_paniculata_contig6319_14108_1) or (H_paniculata_contig6535_14389_1) or (H_paniculata_contig1541_3174_1) or (H_paniculata_contig1529_3110_1)

2. 2,5-Diamino-6-hydroxy-4-(5-phosphoribosylamino)-pyrimidine
   H+ + H2O + 2,5-diamino-6-(5-phospho-D-ribosylamino)pyrimidin-4(3H)-one -> 5-amino-6-(5-phospho-D-ribosylamino)uracil + ammonium  (cytosol)
   Genes: (H_paniculata_contig6535_14389_1) or (H_paniculata_contig826_16280_1)

3. 5-amino-6-(5-phosphoribosylamino)uracil reductase
   5-amino-6-(5-phospho-D-ribosylamino)uracil + NADPH + H+ -> 5-amino-6-(5-phospho-D-ribitylamino)uracil + NADP+  (cytosol)
   Genes: (H_paniculata_contig6535_14389_1) or (H_paniculata_contig826_16280_1)